# Autophagy - yeast - Yarrowia lipolytica
KEGG pathway yli04138
Organism: Yarrowia lipolytica (Eukaryotes > Fungi > Ascomycetes > Dipodascomycetes)
The steps and any description are KEGG's general ones. This genome's genes are matched to them by orthology.
Class: Cellular Processes > Transport and catabolism

Autophagy is a non-selective and bulk intracellular degradation system of eukaryotic cells and is highly conserved from yeast to human. In this process, the double-membrane vesicle, known as autophagosome, is formed and sequesters organelles or portions of cytosol. The autophagosome is subsequently fused with the vacuole for breakdown by resident hydrolases, and the resulting metabolites are delivered for reuse. In yeast, nutrient withdrawal is the primary stimulus that induces autophagy. Autophagy plays a central role in normal development and cell homeostasis of yeast.

[Interactions and regulation (reference wiring, genes placed by orthology)]
- YALI0E08756g [KRAS]/YALI0B16984g [KRAS]/YALI0E29887g [KRAS] activates YALI0C08305g [PKA].
- YALI0C08305g [PKA] indirectly inhibits YALI0D25388g [ULK2] and YALI0F03432g [ATG13] by phosphorylation.
- YALI0F03432g [ATG13] activates YALI0F08349g [ATG9], YALI0D25388g [ULK2] and YALI0F23639g [ATG17].
- YALI0D25388g [ULK2] activates YALI0F08349g [ATG9] and YALI0E08338g [ATG2] by phosphorylation.
- YALI0E08338g [ATG2] activates YALI0F08349g [ATG9] and YALI0F27907g [WIPI1_2].
- YALI0F08349g [ATG9] binds YALI0C15851g [ATG27] and YALI0B04598g [ATG11].
- YALI0F08349g [ATG9] activates YALI0F27907g [WIPI1_2].
- YALI0F23639g [ATG17] activates YALI0F08349g [ATG9].
- YALI0E06919g [RAPTOR] binds YALI0F07084g [MTOR].
- YALI0E13530g [MLST8] binds YALI0F07084g [MTOR].
- The complex of YALI0D25388g [ULK2] + YALI0D02101g [SNF1] + YALI0D08822g [SAK1] activates YALI0D02101g [SNF1] by phosphorylation.
- YALI0D02101g [SNF1] indirectly activates YALI0D25388g [ULK2].
- YALI0F15389g [ACTR2] group (YALI0F15389g [ACTR2], YALI0E34170g [ACTR3], YALI0E10857g [ARPC5], YALI0D02805g [ARPC4], YALI0B20240g [ARPC3], YALI0B17380g [ARPC1A_B], YALI0A03025g [ARPC2]) activates YALI0B04598g [ATG11].
- YALI0F15345g [SPT]/YALI0C03179g [SPT] inhibits the complex of YALI0E06919g [RAPTOR] + YALI0F07084g [MTOR] + YALI0E13530g [MLST8].
- The complex of YALI0E06919g [RAPTOR] + YALI0F07084g [MTOR] + YALI0E13530g [MLST8] activates YALI0D14542g [SCH9] by phosphorylation.
- The complex of YALI0E06919g [RAPTOR] + YALI0F07084g [MTOR] + YALI0E13530g [MLST8] inhibits YALI0F03432g [ATG13] by phosphorylation.
- YALI0D14542g [SCH9] inhibits YALI0F14707g [RIM15].
- The complex of YALI0B14949g [EIF2AK4] + YALI0B01034g [EIF2S1] + YALI0E06919g [RAPTOR] + YALI0F07084g [MTOR] + YALI0E13530g [MLST8] inhibits YALI0B14949g [EIF2AK4] by phosphorylation.
- YALI0B14949g [EIF2AK4] activates YALI0B01034g [EIF2S1] by phosphorylation.
- YALI0B01034g [EIF2S1] activates YALI0E27742g [GCN4].
- The complex of YALI0A09790g [IGBP1] + YALI0E06919g [RAPTOR] + YALI0F07084g [MTOR] + YALI0E13530g [MLST8] + YALI0F14069g [PPP2C]/YALI0A00891g [PPP2C] activates YALI0A09790g [IGBP1] by phosphorylation.
- YALI0A09790g [IGBP1] activates YALI0F14069g [PPP2C]/YALI0A00891g [PPP2C].
- YALI0F14069g [PPP2C]/YALI0A00891g [PPP2C] indirectly inhibits YALI0D25388g [ULK2] by dephosphorylation.
- YALI0C23100g [TIPRL] inhibits YALI0A09790g [IGBP1].
- The complex of YALI0D25388g [ULK2] + YALI0D25190g [PHO85] + YALI0E21087g [PCL5] inhibits YALI0E27742g [GCN4] by phosphorylation.
- YALI0D11968g [BECN] binds YALI0F09559g [PIK3C3].
- YALI0F09559g [PIK3C3] activates 1-Phosphatidyl-D-myo-inositol by phosphorylation.
- YALI0B11286g [IPMK] indirectly inhibits 1-Phosphatidyl-1D-myo-inositol 3-phosphate.
- 1-Phosphatidyl-1D-myo-inositol 3-phosphate activates YALI0F27907g [WIPI1_2].
- YALI0E33774g [PIK3R4] activates YALI0F09559g [PIK3C3].
- YALI0E23738g [MTMR6_7_8] activates 1-Phosphatidyl-1D-myo-inositol 3-phosphate by dephosphorylation.
- YALI0F14025g [IP6K] indirectly inhibits 1-Phosphatidyl-1D-myo-inositol 3-phosphate.
- YALI0C20119g [ATG7] activates YALI0F29689g [ATG12] and YALI0E02662g [GABARAP].
- YALI0D23386g [ATG10L] activates YALI0F29689g [ATG12].
- YALI0E24519g [ATG5] binds YALI0F29689g [ATG12].
- The complex of YALI0F29689g [ATG12] + YALI0E24519g [ATG5] indirectly activates YALI0E02662g [GABARAP].
- The complex of YALI0F29689g [ATG12] + YALI0E24519g [ATG5] activates YALI0E24453g [ATG3].
- YALI0E24453g [ATG3] activates YALI0E02662g [GABARAP].
- YALI0A13277g [ATG4] activates YALI0E02662g [GABARAP].
- YALI0A13277g [ATG4] inhibits the complex of Phosphatidylethanolamine + YALI0E02662g [GABARAP].

[Genes]
- YALI0E08756g: YALI0E08756p [K07827]
- YALI0B16984g: YALI0B16984p [K07827]
- YALI0E29887g: YALI0E29887p [K07827]
- YALI0C08305g: YALI0C08305p [K04345; EC 2.7.11.11]
- YALI0D08822g: YALI0D08822p [K21157; EC 2.7.11.1]
- YALI0D02101g: YALI0D02101p [K12761; EC 2.7.11.1]
- YALI0D25388g: YALI0D25388p [K08269; EC 2.7.11.1]
- YALI0F03432g: YALI0F03432p [K08331]
- YALI0F23639g: YALI0F23639p [K08329]
- YALI0F08349g: YALI0F08349p [K17907]
- YALI0E08338g: YALI0E08338p [K17906]
- YALI0F27907g: YALI0F27907p [K17908]
- YALI0C15851g: YALI0C15851p [K21141]
- YALI0B04598g: YALI0B04598p [K08330]
- YALI0F15389g: YALI0F15389p [K17260]
- YALI0E34170g: YALI0E34170p [K18584]
- YALI0B17380g: YALI0B17380p [K05757]
- YALI0A03025g: YALI0A03025p [K05758]
- YALI0B20240g: YALI0B20240p [K05756]
- YALI0D02805g: YALI0D02805p [K05755]
- YALI0E10857g: YALI0E10857p [K05754]
- YALI0D14542g: YALI0D14542p [K19800; EC 2.7.11.1]
- YALI0F15345g: YALI0F15345p [K00654; EC 2.3.1.50]
- YALI0C03179g: YALI0C03179p [K00654; EC 2.3.1.50]
- YALI0E06919g: YALI0E06919p [K07204]
- YALI0F07084g: YALI0F07084p [K07203; EC 2.7.11.1]
- YALI0E13530g: YALI0E13530p [K08266]
- YALI0A09790g: YALI0A09790p [K17606]
- YALI0F14069g: YALI0F14069p [K04382; EC 3.1.3.16]
- YALI0A00891g: YALI0A00891p [K04382; EC 3.1.3.16]
- YALI0C23100g: YALI0C23100p [K17607]
- YALI0F14707g: YALI0F14707p [K12767; EC 2.7.11.36]
- YALI0B14949g: YALI0B14949p [K16196; EC 2.7.11.1]
- YALI0B01034g: YALI0B01034p [K03237]
- YALI0E27742g: YALI0E27742p [K09464]
- YALI0D25190g: YALI0D25190p [K06655; EC 2.7.11.22]
- YALI0E21087g: YALI0E21087p [K21197]
- YALI0E02662g: YALI0E02662p [K08341]
- YALI0D11968g: YALI0D11968p [K08334]
- YALI0E33774g: YALI0E33774p [K08333; EC 2.7.11.1]
- YALI0F09559g: YALI0F09559p [K00914; EC 2.7.1.137]
- YALI0B11286g: YALI0B11286p [K00915; EC 2.7.1.140, 2.7.1.151]
- YALI0F14025g: YALI0F14025p [K07756; EC 2.7.4.21]
- YALI0E23738g: YALI0E23738p [K18083; EC 3.1.3.64, 3.1.3.95]
- YALI0F29689g: YALI0F29689p [K08336]
- YALI0C20119g: YALI0C20119p [K08337]
- YALI0D23386g: YALI0D23386p [K17888]
- YALI0E24519g: YALI0E24519p [K08339]
- YALI0E24453g: YALI0E24453p [K08343]
- YALI0A13277g: YALI0A13277p [K08342; EC 3.4.22.-]
- YALI0C16412g: YALI0C16412p [K08502]
- YALI0B02244g: YALI0B02244p [K08493]
- YALI0E21329g: YALI0E21329p [K08516]
- YALI0E29249g: YALI0E29249p [K06027; EC 3.6.4.6]
- YALI0C23947g: YALI0C23947p [K15296]
- YALI0F19602g: YALI0F19602p [K07897; EC 3.6.5.2]
- YALI0C06347g: YALI0C06347p [K20195]
- YALI0E23408g: YALI0E23408p [K20179]
- YALI0A03553g: YALI0A03553p [K20180]
- YALI0A19008g: YALI0A19008p [K20181]
- YALI0F04125g: YALI0F04125p [K20182]
- YALI0F17006g: YALI0F17006p [K20177]
- YALI0C22946g: YALI0C22946p [K20178]
- YALI0B11550g: YALI0B11550p [K20183]
- YALI0F17710g: YALI0F17710p [K20184]
- YALI0E29337g: YALI0E29337p [K12479]
- YALI0F27071g: YALI0F27071p [K01381; EC 3.4.23.25]
- YALI0D02981g: YALI0D02981p [K01336; EC 3.4.21.48, 3.4.21.-]
- YALI0B19316g: YALI0B19316p [K01336; EC 3.4.21.48, 3.4.21.-]
- YALI0B22880g: YALI0B22880p [K01336; EC 3.4.21.48, 3.4.21.-]
- YALI0A06435g: YALI0A06435p [K01336; EC 3.4.21.48, 3.4.21.-]
- YALI0F19646g: YALI0F19646p [K01336; EC 3.4.21.48, 3.4.21.-]
- YALI0B16500g: YALI0B16500p [K01336; EC 3.4.21.48, 3.4.21.-]
- YALI0F06358g: YALI0F06358p [K17900; EC 3.1.1.3]
- YALI0C03608g: YALI0C03608p [K06902]
- YALI0E10637g: YALI0E10637p [K14209]
